NAD(+) biosynthesis in Colletotrichum higginsianum IMI 349063

Class: Cofactor biosynthesis. Proteins placed by automatic annotation (unreviewed entries).

Sub-pathway: nicotinate D-ribonucleotide from nicotinate
Step 1 of 1: nicotinate phosphoribosyltransferase (EC 6.3.4.21). Genes: CH63R_06091 (A0A1B7YEE2)
  5-phospho-alpha-D-ribose 1-diphosphate + nicotinate + ATP + H2O = nicotinate beta-D-ribonucleotide + ADP + phosphate + diphosphate [RHEA:36163]

Sub-pathway: quinolinate from L-kynurenine
Step 1 of 3: kynurenine 3-monooxygenase (EC 1.14.13.9). Genes: BNA4 (CH63R_06285, A0A1B7YES6)
  L-kynurenine + NADPH + O2 + H(+) = 3-hydroxy-L-kynurenine + NADP(+) + H2O [RHEA:20545]
Step 2 of 3: kynureninase (EC 3.7.1.3). Genes: BNA5 (CH63R_06939, H1UZE2)
  L-kynurenine + H2O = anthranilate + L-alanine + H(+) [RHEA:16813]
  3-hydroxy-L-kynurenine + H2O = 3-hydroxyanthranilate + L-alanine + H(+) [RHEA:25143]
Step 2 of 3: kynureninase (EC 3.7.1.3). Genes: BNA5 (CH63R_01974, H1VHT7)
  3-hydroxy-L-kynurenine + H2O = 3-hydroxyanthranilate + L-alanine + H(+) [RHEA:25143]
  L-kynurenine + H2O = anthranilate + L-alanine + H(+) [RHEA:16813]
Step 3 of 3: 3-hydroxyanthranilate 3,4-dioxygenase (EC 1.13.11.6). Genes: BNA1 (CH63R_00752, A0A1B7YUD9)
  3-hydroxyanthranilate + O2 = (2Z,4Z)-2-amino-3-carboxymuconate 6-semialdehyde [RHEA:17953]

Sub-pathway: nicotinate D-ribonucleotide from quinolinate
Step 1 of 1: nicotinate-nucleotide diphosphorylase (carboxylating) (EC 2.4.2.19). Genes: CH63R_07088 (A0A1B7Y8C7)
  nicotinate beta-D-ribonucleotide + CO2 + diphosphate = quinolinate + 5-phospho-alpha-D-ribose 1-diphosphate + 2 H(+) [RHEA:12733]

Sub-pathway: deamido-NAD(+) from nicotinate D-ribonucleotide
Step 1 of 1: nicotinate-nucleotide adenylyltransferase (EC 2.7.7.18); nicotinamide-nucleotide adenylyltransferase (EC 2.7.7.1). Genes: CH63R_11108 (A0A1B7XXD1)
  nicotinate beta-D-ribonucleotide + ATP + H(+) = deamido-NAD(+) + diphosphate [RHEA:22860]
  beta-nicotinamide D-ribonucleotide + ATP + H(+) = diphosphate + NAD(+) [RHEA:21360]

Sub-pathway: NAD(+) from deamido-NAD(+) (L-Gln route)
Step 1 of 1: NAD(+) synthase (glutamine-hydrolyzing) (EC 6.3.5.1). Genes: CH63R_06444 (A0A1B7YFJ5), CH63R_00834 (A0A1B7YUP0)
  deamido-NAD(+) + L-glutamine + ATP + H2O = L-glutamate + AMP + diphosphate + NAD(+) + H(+) [RHEA:24384]
